Protein homeostasis > ubiquitin-proteasome system > ubiquitin-fold protein deconjugation > RUB deconjugation > COP9 signalosome complex > component CSN3
Coffea canephora, MapMan bin assignment (PLAZA 5.0)

Identifier: 19.2.3.3.1.3
Parent bin: Protein homeostasis > ubiquitin-proteasome system > ubiquitin-fold protein deconjugation > RUB deconjugation > COP9 signalosome complex

Genes assigned to this bin (1):
- Cc07_g00570
